Regulon: Bradi5g20340 targets
Species: Brachypodium distachyon
Database: PlantRegMap
Method: promoter motif matches that lie in conserved elements or pass the FunTFBS conservation filter

Targets with a functional binding site (FunTFBS) (2):
Bradi1g29366, Bradi1g44020

Targets with a motif in a conserved element (18):
Bradi1g03000, Bradi1g13330, Bradi1g21625, Bradi1g47515, Bradi1g57846, Bradi1g70312, Bradi2g01146, Bradi2g08322, Bradi2g08910, Bradi2g35641, Bradi2g48240, Bradi2g48930, Bradi2g51180, Bradi2g55260, Bradi3g04120, Bradi3g33200, Bradi4g30723, Bradi5g12423
